Fatty acid activation in Krasilnikoviella flava DSM 21481
Subsystem of EMBL GEMs Krasilnikoviella flava DSM 21481, a genome-scale metabolic model of Krasilnikoviella flava DSM 21481. It holds 4 reactions and 2 genes.
The model file names no subsystems; reactions are grouped by the subsystem or pathway that their identifiers have in BiGG, VMH, KEGG or MetaCyc, so a group may be only a fragment of its pathway.

1. Fatty acid  CoA ligase  hexadecanoate (FACOAL160), EC 6.2.1.3
   ATP + CoA + Hexadecanoate (n-C16:0) → AMP + Palmitoyl-CoA (n-C16:0CoA) + Diphosphate  (cytosol)
   Genes: WP_079575470.1 or WP_079576768.1

2. Fatty acid  CoA ligase  hexadecenoate (FACOAL161)
   ATP + CoA + Hexadecenoate (n-C16:1) → AMP + Hexadecenoyl-CoA (n-C16:1CoA) + Diphosphate  (cytosol)
   Genes: WP_079576768.1

3. Fatty acid  CoA ligase  octadecanoate (FACOAL180), EC 6.2.1.3
   ATP + CoA + Octadecanoate (n-C18:0) → AMP + Diphosphate + Stearoyl-CoA (n-C18:0CoA)  (cytosol)

4. Fatty acid  CoA ligase  octadecenoate (FACOAL181)
   ATP + CoA + Octadecenoate (n-C18:1) → AMP + Octadecenoyl-CoA (n-C18:1CoA) + Diphosphate  (cytosol)
   Genes: WP_079576768.1